Organism: Arabidopsis lyrata
Source: PlantRegMap
Method: promoter scan with the factor's binding motif, no further support

Genes with the motif in their promoter (487):
491803, 491638, 483612, 494079, 917392, 488581, 939449, 495191, 943982, 343072, 943526, 485760, 474326, 485744, 887666, 952529, 487757, 934955, 489736, 315481, 486111, 900123, 915804, 935069, 946470,
475318, 473074, 487064, 491295, 944327, 497545, 494121, 889656, 495289, 943724, 494183, 488464, 479575, 474271, 918617, 497524, 479805, 923799, 933473, 950559, 314878, 928331, 311699, 491863, 336171,
890791, 488388, 887678, 475312, 937958, 942261, 476550, 356475, 923263, 931408, 330935, 470281, 929459, 486808, 483145, 938158, 948554, 924580, 929218, 928580, 490375, 938046, 481925, 927821, 490172,
939090, 950015, 481759, 476606, 352555, 354800, 484307, 324953, 936269, 920436, 344375, 935257, 475251, 473143, 483663, 480570, 338750, 495863, 900051, 905088, 941132, 491998, 483511, 940653, 482874,
473230, 952123, 940242, 474512, 496034, 495631, 486367, 472480, 493891, 904089, 358942, 493869, 943442, 349378, 912829, 933819, 473402, 485808, 928500, 337666, 928709, 898127, 474186, 318939, 486542,
888084, 950211, 483132, 482403, 485781, 925173, 929436, 939698, 488445, 473932, 482876, 479252, 474628, 893387, 947128, 490840, 925225, 897358, 947621, 923937, 473812, 913929, 482857, 925037, 897921,
894808, 929316, 477491, 931363, 934916, 899631, 492635, 478384, 889734, 921894, 344160, 337498, 474484, 926675, 316461, 491637, 332593, 922313, 917701, 473493, 490786, 484347, 482966, 491727, 494588,
353131, 492531, 489997, 913646, 926474, 930144, 478475, 918566, 495590, 935860, 939600, 941819, 497246, 926407, 947367, 891277, 494628, 941690, 925268, 472070, 493825, 938968, 939448, 945676, 475268,
938130, 920406, 486765, 481450, 908083, 484951, 488832, 933283, 495968, 497414, 935582, 326056, 486415, 312977, 903943, 473387, 479706, 492259, 941731, 495095, 478447, 472900, 887494, 491499, 947314,
488267, 912827, 891372, 492909, 496518, 475296, 485911, 922673, 915341, 476868, 487858, 917424, 481528, 474208, 915446, 314445, 472471, 471993, 944926, 358240, 473075, 924583, 891116, 892285, 471096,
941620, 327784, 484492, 939919, 492966, 359415, 484586, 951140, 944897, 889689, 930287, 481016, 471833, 917033, 481277, 482806, 497538, 495344, 478449, 945747, 478323, 921531, 493480, 911028, 900399,
928172, 926344, 908084, 341711, 925196, 493014, 474170, 485844, 327634, 471480, 473708, 922468, 925083, 924936, 320428, 473765, 951308, 472380, 492835, 312283, 473983, 487518, 925691, 350576, 352380,
315311, 480077, 481804, 914444, 899831, 495654, 312525, 333410, 331018, 484483, 488447, 495580, 887870, 940208, 492108, 488288, 323881, 484339, 910864, 941993, 949776, 928171, 480492, 497417, 930029,
481547, 472716, 480711, 477863, 894810, 897722, 470629, 894873, 328440, 349841, 484044, 477563, 887721, 475162, 944158, 471687, 335563, 951850, 890578, 473051, 311616, 491753, 926231, 927197, 482494,
496045, 487142, 473739, 902422, 485410, 356600, 489802, 935766, 324883, 474173, 917063, 316383, 938099, 907505, 949051, 496102, 914056, 470563, 480649, 490179, 936051, 476061, 313369, 949247, 481107,
947719, 477571, 925216, 486551, 926061, 917031, 485538, 494779, 942960, 312524, 929020, 489375, 919812, 470280, 912865, 322661, 481405, 496620, 919333, 334569, 470767, 935298, 475731, 942300, 917207,
474340, 923767, 478960, 908045, 488410, 478773, 943396, 942533, 473967, 929889, 490904, 920894, 902344, 471134, 928954, 489762, 354580, 495066, 479749, 933725, 486202, 476435, 951580, 927264, 474784,
493199, 473458, 950332, 947726, 936036, 484491, 949918, 316436, 479595, 354720, 477073, 950048, 923739, 924417, 474078, 951497, 951177, 949587, 926663, 926073, 474839, 934224, 346639, 490419, 925757,
943829, 493457, 491901, 929695, 484770, 470323, 490690, 336963, 936881, 474385, 887362, 481240, 477864, 482721, 941621, 896412, 473354, 891591, 489219, 926576, 928910, 476458, 934966, 487187, 895867,
475300, 946602, 943240, 479940, 470624, 943541, 899645, 919242, 478121, 482128, 317466, 342502

Regulon: 486939 targets
